Organism: Hymenobacter luteus. Proteins placed by automatic annotation (unreviewed entries).

Sub-pathway: L-valine from pyruvate
Step 1 of 4: acetolactate synthase (EC 2.2.1.6). Genes: HNQ93_003667 (A0A7W9T3B2), HNQ93_003666 (A0A7W9T3K5)
  2 pyruvate + H(+) = (2S)-2-acetolactate + CO2 [RHEA:25249]
Step 3 of 4: dihydroxy-acid dehydratase (EC 4.2.1.9). Genes: ilvD (HNQ93_003665, A0A7W9T3G0)
  (2R,3R)-2,3-dihydroxy-3-methylpentanoate = (S)-3-methyl-2-oxopentanoate + H2O [RHEA:27694]
  (2R)-2,3-dihydroxy-3-methylbutanoate = 3-methyl-2-oxobutanoate + H2O [RHEA:24809]
Step 4 of 4: branched-chain-amino-acid transaminase (EC 2.6.1.42). Genes: ilvE (HNQ93_003664, A0A7W9WCE3)
  L-leucine + 2-oxoglutarate = 4-methyl-2-oxopentanoate + L-glutamate [RHEA:18321]
  L-valine + 2-oxoglutarate = 3-methyl-2-oxobutanoate + L-glutamate [RHEA:24813]
  L-isoleucine + 2-oxoglutarate = (S)-3-methyl-2-oxopentanoate + L-glutamate [RHEA:24801]
Step 4 of 4: branched-chain-amino-acid transaminase (EC 2.6.1.42). Genes: HNQ93_000192 (A0A7W9SWV3)
  L-valine + 2-oxoglutarate = 3-methyl-2-oxobutanoate + L-glutamate [RHEA:24813]
  L-leucine + 2-oxoglutarate = 4-methyl-2-oxopentanoate + L-glutamate [RHEA:18321]
  L-isoleucine + 2-oxoglutarate = (S)-3-methyl-2-oxopentanoate + L-glutamate [RHEA:24801]

Not placed at a step:
Other members. Genes: HNQ93_003668 (A0A7W9T494)

Pathway: L-valine biosynthesis (amino-acid biosynthesis) in Hymenobacter luteus.
